MapMan bin: RNA biosynthesis > organelle machinery > RNA polymerase activities > plastid-encoded RNA polymerase (PEP) complex > regulatory co-factor components > component TAC17
Species: Aegilops tauschii
Database: MapMan bin assignment (PLAZA 5.0)
Identifier: 15.6.1.2.3.7
Parent bin: RNA biosynthesis > organelle machinery > RNA polymerase activities > plastid-encoded RNA polymerase (PEP) complex > regulatory co-factor components

Genes assigned to this bin (2):
- AET2Gv20970500
- AET6Gv20904700
